Hydrogen sulfide biosynthesis in Enterovibrio nigricans DSM 22720

Class: Sulfur metabolism. Proteins placed by automatic annotation (unreviewed entries).

Sub-pathway: sulfite from sulfate
Step 1 of 3: sulfate adenylyltransferase (EC 2.7.7.4). Genes: cysN (SAMN02745132_00181, A0A1T4TW10), cysD (SAMN02745132_00182, A0A1T4TW49), cysN (SAMN02745132_00540, A0A1T4U167), cysD (SAMN02745132_00539, A0A1T4U1D3)
  sulfate + ATP + H(+) = adenosine 5'-phosphosulfate + diphosphate [RHEA:18133]
Step 2 of 3: adenylyl-sulfate kinase (EC 2.7.1.25). Genes: cysC (SAMN02745132_00542, A0A1T4U1U7)
  adenosine 5'-phosphosulfate + ATP = 3'-phosphoadenylyl sulfate + ADP + H(+) [RHEA:24152]
Step 3 of 3: phosphoadenylyl-sulfate reductase (thioredoxin) (EC 1.8.4.8). Genes: cysH (SAMN02745132_00521, A0A1T4U185)
  [thioredoxin]-disulfide + sulfite + adenosine 3',5'-bisphosphate + 2 H(+) = [thioredoxin]-dithiol + 3'-phosphoadenylyl sulfate [RHEA:11724]

Sub-pathway: hydrogen sulfide from sulfite (NADPH route)
Step 1 of 1: assimilatory sulfite reductase (NADPH) (EC 1.8.1.2). Genes: cysI (SAMN02745132_00520, A0A1T4U102), cysJ (SAMN02745132_00519, A0A1T4U144)
  hydrogen sulfide + 3 NADP(+) + 3 H2O = sulfite + 3 NADPH + 4 H(+) [RHEA:13801]
